Pathway: Ubiquinone and other terpenoid-quinone biosynthesis - Devosia ginsengisoli
KEGG pathway dea00130
Organism: Devosia ginsengisoli (Prokaryotes > Bacteria > Alphaproteobacteria > Devosia)
Derived from the reference map by orthology, which does not show that the pathway is active here.
Class: Metabolism > Metabolism of cofactors and vitamins

Ubiquinone (UQ), also called coenzyme Q, and plastoquinone (PQ) are electron carriers in oxidative phosphorylation and photosynthesis, respectively. The quinoid nucleus of ubiquinone is derived from the shikimate pathway; 4-hydroxybenzoate is directly formed from chorismate in bacteria, while it can be formed from either chorismate or tyrosine in yeast. The following biosynthesis of terpenoid moiety involves reactions of prenylation, decarboxylation, and three hydroxylations alternating with three methylations. The order of these reactions are somewhat different between bacteria and yeast. Phylloquinone (vitamin K1), menaquinone (vitamin K2), and tocopherol (vitamin E) are fat-soluble vitamins. Phylloquinone is a compound present in all photosynthetic plants serving as a cofactor for photosystem I-mediated electron transport. Menaquinone is an obligatory component of the electron-transfer pathway in bacteria.

## Ubiquinone biosynthesis, O2-independent, prokaryotes, chorismate (+ polyprenyl-PP) => ubiquinol (module M00989, partly present)
Step 1: Chorismate <=> 4-Hydroxybenzoate. Reaction R01302. No gene is listed for this step.
Step 2: 4-Hydroxybenzoate + all-trans-Polyprenyl diphosphate => 4-Hydroxy-3-polyprenylbenzoate. all-trans-Polyprenyl diphosphate + 4-Hydroxybenzoate <=> 4-Hydroxy-3-polyprenylbenzoate + Diphosphate (R05000, EC 2.5.1.39). Catalysed by 4-hydroxybenzoate polyprenyltransferase: FPZ08_00695.
Step 3: 4-Hydroxy-3-polyprenylbenzoate => 2-Polyprenylphenol. 2-Polyprenylphenol + CO2 <=> 4-Hydroxy-3-polyprenylbenzoate (R04985, EC 4.1.1.98). Catalysed by flavin prenyltransferase: FPZ08_15330.
Step 4: 2-Polyprenylphenol => 2-Polyprenyl-6-hydroxyphenol. 2-Polyprenylphenol + Prephenate + Acceptor <=> 2-Polyprenyl-6-hydroxyphenol + Phenylpyruvate + CO2 + Reduced acceptor (R13439, EC 1.97.1.15). Catalysed by 2-(all-trans-polyprenyl)phenol 6-hydroxylase (prephenate) UbiU: FPZ08_15315; 2-(all-trans-polyprenyl)phenol 6-hydroxylase (prephenate) UbiV: FPZ08_15310.
Step 5: 2-Polyprenyl-6-hydroxyphenol => 2-Polyprenyl-6-methoxyphenol. 2-Polyprenyl-6-hydroxyphenol + S-Adenosyl-L-methionine <=> 2-Polyprenyl-6-methoxyphenol + S-Adenosyl-L-homocysteine (R08769, EC 2.1.1.222). Catalysed by 2-polyprenyl-6-hydroxyphenyl methylase / 3-demethylubiquinone-9 3-methyltransferase: FPZ08_09590, ubiG (FPZ08_13635).
Step 6: 2-Polyprenyl-6-methoxyphenol => 2-Methoxy-6-all-trans-polyprenyl-1,4-benzoquinol. 2-Polyprenyl-6-methoxyphenol + Prephenate + Acceptor <=> 2-Methoxy-6-all-trans-polyprenyl-1,4-benzoquinol + Phenylpyruvate + CO2 + Reduced acceptor (R13440, EC 1.97.1.15). Catalysed by 2-(all-trans-polyprenyl)phenol 6-hydroxylase (prephenate) UbiU: FPZ08_15315; 2-(all-trans-polyprenyl)phenol 6-hydroxylase (prephenate) UbiV: FPZ08_15310.
Step 7: 2-Methoxy-6-all-trans-polyprenyl-1,4-benzoquinol => 5-Methoxy-2-methyl-3-(all-trans-polyprenyl)benzene-1,4-diol. S-Adenosyl-L-methionine + 2-Methoxy-6-all-trans-polyprenyl-1,4-benzoquinol <=> S-Adenosyl-L-homocysteine + 5-Methoxy-2-methyl-3-(all-trans-polyprenyl)benzene-1,4-diol (R09737, EC 2.1.1.201). Catalysed by demethylmenaquinone methyltransferase / 2-methoxy-6-polyprenyl-1,4-benzoquinol methylase: ubiE (FPZ08_17310).
Step 8: 5-Methoxy-2-methyl-3-(all-trans-polyprenyl)benzene-1,4-diol => 3-Demethylubiquinol. 5-Methoxy-2-methyl-3-(all-trans-polyprenyl)benzene-1,4-diol + Prephenate + Acceptor <=> 3-Demethylubiquinol + Phenylpyruvate + CO2 + Reduced acceptor (R13441, EC 1.97.1.15). Catalysed by 2-(all-trans-polyprenyl)phenol 6-hydroxylase (prephenate) UbiU: FPZ08_15315; 2-(all-trans-polyprenyl)phenol 6-hydroxylase (prephenate) UbiV: FPZ08_15310.
Step 9: 3-Demethylubiquinol => Ubiquinol. S-Adenosyl-L-methionine + 3-Demethylubiquinol <=> S-Adenosyl-L-homocysteine + Ubiquinol (R12657, EC 2.1.1.64). Catalysed by 2-polyprenyl-6-hydroxyphenyl methylase / 3-demethylubiquinone-9 3-methyltransferase: FPZ08_09590, ubiG.

## Further reactions
- Demethylmenaquinol => Menaquinol. Demethylmenaquinol + S-Adenosyl-L-methionine <=> Menaquinol + S-Adenosyl-L-homocysteine (R09736, EC 2.1.1.163). Catalysed by demethylmenaquinone methyltransferase / 2-methoxy-6-polyprenyl-1,4-benzoquinol methylase: ubiE.
- 2-Polyprenyl-6-methoxyphenol => 2-Methoxy-6-all-trans-polyprenyl-1,4-benzoquinol. 2-Polyprenyl-6-methoxyphenol + Oxygen <=> 2-Methoxy-6-all-trans-polyprenyl-1,4-benzoquinol + H2O (R12658, EC 1.14.13.-). Catalysed by 2-octaprenyl-6-methoxyphenol hydroxylase: FPZ08_04780, FPZ08_17885.
- Phylloquinone => Phylloquinol. Phylloquinone + NADH + H+ <=> Phylloquinol + NAD+ (R03816, EC 1.6.5.2). Catalysed by NAD(P)H dehydrogenase (quinone): FPZ08_04595.
- Menaquinone => Menaquinol. Menaquinone + H+ + NADH <=> Menaquinol + NAD+ (R02964, EC 1.6.5.2). Catalysed by NAD(P)H dehydrogenase (quinone): FPZ08_04595.
- 2-Polyprenyl-6-methoxyphenol + Oxygen <=> 2-Polyprenyl-6-methoxy-1,4-benzoquinone + H2O (R08773, EC 1.14.13.-). Catalysed by 2-octaprenyl-6-methoxyphenol hydroxylase: FPZ08_04780, FPZ08_17885.
- 2-Polyprenyl-6-methoxy-1,4-benzoquinone + S-Adenosyl-L-methionine <=> 2-Polyprenyl-3-methyl-6-methoxy-1,4-benzoquinone + S-Adenosyl-L-homocysteine (R08774). Catalysed by demethylmenaquinone methyltransferase / 2-methoxy-6-polyprenyl-1,4-benzoquinol methylase: ubiE.

## Other genes on the map
- FPZ08_15320: SCP2 domain-containing protein [K24843]
